Organism: Mucilaginibacter celer. Proteins placed by automatic annotation (unreviewed entries).

Sub-pathway: isopentenyl diphosphate from 1-deoxy-D-xylulose 5-phosphate
Step 1 of 6: 1-deoxy-D-xylulose-5-phosphate reductoisomerase (EC 1.1.1.267). Genes: dxr (HYN43_006710, A0A494VJ51)
  2-C-methyl-D-erythritol 4-phosphate + NADP(+) = 1-deoxy-D-xylulose 5-phosphate + NADPH + H(+) [RHEA:13717]
Step 2 of 6: 2-C-methyl-D-erythritol 4-phosphate cytidylyltransferase (EC 2.7.7.60). Genes: ispD (HYN43_005280, A0A494VK39)
  2-C-methyl-D-erythritol 4-phosphate + CTP + H(+) = 4-CDP-2-C-methyl-D-erythritol + diphosphate [RHEA:13429]
Step 3 of 6: 4-(cytidine 5'-diphospho)-2-C-methyl-D-erythritol kinase (EC 2.7.1.148). Genes: ispE (HYN43_005020, A0A494VTK3)
  4-CDP-2-C-methyl-D-erythritol + ATP = 4-CDP-2-C-methyl-D-erythritol 2-phosphate + ADP + H(+) [RHEA:18437]
Step 4 of 6: 2-C-methyl-D-erythritol 2,4-cyclodiphosphate synthase (EC 4.6.1.12). Genes: ispF (HYN43_001170, A0A494VH67)
  4-CDP-2-C-methyl-D-erythritol 2-phosphate = 2-C-methyl-D-erythritol 2,4-cyclic diphosphate + CMP [RHEA:23864]
Step 5 of 6: (E)-4-hydroxy-3-methylbut-2-enyl-diphosphate synthase (flavodoxin) (EC 1.17.7.3); (E)-4-hydroxy-3-methylbut-2-enyl-diphosphate synthase (ferredoxin) (EC 1.17.7.1). Genes: ispG (HYN43_019110, A0A494VPB2)
  (2E)-4-hydroxy-3-methylbut-2-enyl diphosphate + oxidized [flavodoxin] + H2O + 2 H(+) = 2-C-methyl-D-erythritol 2,4-cyclic diphosphate + reduced [flavodoxin] [RHEA:43604]
  (2E)-4-hydroxy-3-methylbut-2-enyl diphosphate + 2 oxidized [2Fe-2S]-[ferredoxin] + H2O = 2-C-methyl-D-erythritol 2,4-cyclic diphosphate + 2 reduced [2Fe-2S]-[ferredoxin] + H(+) [RHEA:26119]

Pathway: isopentenyl diphosphate biosynthesis via DXP pathway (isoprenoid biosynthesis) in Mucilaginibacter celer.
